One subsystem of EMBL GEMs Mycoplasma buteonis ATCC 51371, a genome-scale metabolic model of Mycoplasma buteonis ATCC 51371: 3 reactions.
The model file names no subsystems; reactions are grouped by the subsystem or pathway that their identifiers have in BiGG, VMH, KEGG or MetaCyc, so a group may be only a fragment of its pathway.

reaction | equation | compartment | EC | gene rule | PMID
ATP-Citrate lyase | ATP + Citrate + CoA → Acetyl-CoA + ADP + Oxaloacetate + Phosphate | cytosol | 4.1.3.6 | - | -
Fumarase | Fumarate + H2O ⇌ L-Malate | cytosol | 4.2.1.2 | - | -
Malate dehydrogenase (ubiquinone 8 as acceptor) | L-Malate + Ubiquinone-8 → Oxaloacetate + Ubiquinol-8 | cytosol | - | - | -

Subsystem: Citric Acid Cycle